Nitrotoluene degradation in Lactobacillus mulieris
Subsystem of 2508708.3 (emmamglass/ProbioticsAndWomensHealth), a genome-scale metabolic model of Lactobacillus mulieris. It holds 3 reactions and 1 gene.
The model file names no subsystems; reactions are grouped by the subsystem or pathway that their identifiers have in BiGG, VMH, KEGG or MetaCyc, so a group may be only a fragment of its pathway.
Gene identifiers with a prefix, such as adp:NCTC12871_01555, appear to be sequence matches in KEGG and can belong to other species.

reaction | equation | compartment | EC | gene rule | PMID
rxn07804_c: rxn07804 | Trinitrotoluene + 2 NADPH + 2 H+ <-> 4-Hydroxylamino-2,6-dinitrotoluene + H2O + 2 NADP | cytosol | 1.-.-.- | adp:NCTC12871_01555 | -
rxn07807_c: rxn07807 | 2 NADH + 2 H+ + Trinitrotoluene <-> H2O + 2 NAD + 4-Hydroxylamino-2,6-dinitrotoluene | cytosol | 1.-.-.- | adp:NCTC12871_01555 | -
rxn07832_c: rxn07832 | 2 NADH + 2 H+ + Trinitrotoluene <-> 2-Hydroxylamino-4,6-dinitrotoluene + H2O + 2 NAD | cytosol | 1.-.-.- | adp:NCTC12871_01555 | -